A KEGG organism pathway
Organism: Aneurinibacillus soli (Prokaryotes > Bacteria > Bacilli > Aneurinibacillus)
Genes are placed on KEGG's reference pathway by orthology. The organism may not use every step.

Genes
* nth (CB4_02110): Endonuclease III [K10773; EC 3.2.2.-, 4.2.99.18]
* yfhQ (CB4_03906): putative A/G-specific adenine glycosylase YfhQ [K03575; EC 3.2.2.31]
* CB4_00501: 3-methyladenine DNA glycosylase [K03652; EC 3.2.2.21]
* mutM (CB4_03713): Formamidopyrimidine-DNA glycosylase [K10563; EC 3.2.2.23, 4.2.99.18]
* CB4_03833: Uracil DNA glycosylase superfamily protein [K21929; EC 3.2.2.27]
* CB4_03835: Uracil DNA glycosylase superfamily protein [K21929; EC 3.2.2.27]
* nfo (CB4_02828): putative endonuclease 4 [K01151; EC 3.1.21.2]
* polA (CB4_03714): DNA polymerase I [K02335; EC 2.7.7.7]
* recJ (CB4_01203): Single-stranded-DNA-specific exonuclease RecJ [K07462; EC 3.1.-.-]
* ligA (CB4_04102): DNA ligase [K01972; EC 6.5.1.2]

Name of this pathway: Base excision repair - Aneurinibacillus soli
KEGG pathway asoc03410
Class: Genetic Information Processing > Replication and repair
